Organism: Xiamenia xianingshaonis zg-886, genome GCF_017945865.1 (Actinomycetota); 3 of 14 orthologous groups of one pathway present.

- GlnS, Glutamyl-tRNA synthetase (COG0008; EC 6.1.1.17): J7S26_RS04165 (WP_166338785.1, 512 aa), J7S26_RS04330 (WP_166338819.1, 311 aa)
  tRNA(Glu) + L-glutamate + ATP = L-glutamyl-tRNA(Glu) + AMP + diphosphate
- HemN, Coproporphyrinogen III oxidase, SAM-dependent (COG0635; EC 1.3.98.3): J7S26_RS04090 (WP_166338761.1, 392 aa), J7S26_RS08075 (WP_166340024.1, 446 aa), J7S26_RS08425 (WP_166339938.1, 458 aa)
  coproporphyrinogen III + 2 S-adenosyl-L-methionine = protoporphyrinogen IX + 2 5'-deoxyadenosine + 2 L-methionine + 2 CO2
- HemH, Protoheme ferro-lyase (ferrochelatase) (COG0276; EC 4.99.1.1): J7S26_RS04415 (WP_166338833.1, 338 aa)
Not found in this genome: HemA (COG0373), HemL (COG0001), HemB (COG0113), HemC (COG0181), HemD (COG1587), HemE (COG0407), HemF (COG0408), FldA (COG0716), HemY (COG1232), HemJ (COG1981), CysG2 (COG1648)

Pathway or system: Heme biosynthesis.
